Pentose phosphate pathway - Actinoplanes oblitus
KEGG pathway aou00030
Organism: Actinoplanes oblitus (Prokaryotes > Bacteria > Actinomycetota > Actinoplanes)
Derived from the reference map by orthology, which does not show that the pathway is active here.
Only part of this genome's gene assignments is listed here.
Class: Metabolism > Carbohydrate metabolism

[Pentose phosphate pathway (Pentose phosphate cycle) (module M00004, complete in this genome)]
Step 1: beta-D-Glucose 6-phosphate => D-Glucono-1,5-lactone 6-phosphate. beta-D-Glucose 6-phosphate + NADP+ <=> D-Glucono-1,5-lactone 6-phosphate + NADPH + H+ (R02736, EC 1.1.1.363, 1.1.1.49). Catalysed by glucose-6-phosphate 1-dehydrogenase: zwf (ACTOB_001822), zwf (ACTOB_005641), ACTOB_006345. Alternatively: beta-D-Glucose 6-phosphate + NAD+ <=> D-Glucono-1,5-lactone 6-phosphate + NADH + H+ (R10907, EC 1.1.1.363). Catalysed by glucose-6-phosphate 1-dehydrogenase: zwf, ACTOB_006345.
Step 2: D-Glucono-1,5-lactone 6-phosphate => 6-Phospho-D-gluconate. D-Glucono-1,5-lactone 6-phosphate + H2O <=> 6-Phospho-D-gluconate (R02035, EC 3.1.1.31). Catalysed by 6-phosphogluconolactonase: pgl (ACTOB_001820); 6-phosphogluconolactonase: ACTOB_001068.
Step 3: 6-Phospho-D-gluconate => D-Ribulose 5-phosphate. 6-Phospho-D-gluconate + NADP+ <=> D-Ribulose 5-phosphate + CO2 + NADPH + H+ (R01528, EC 1.1.1.44). Catalysed by 6-phosphogluconate dehydrogenase: gnd (ACTOB_000003), gndA (ACTOB_002851). Alternatively: 6-Phospho-D-gluconate + NAD+ <=> D-Ribulose 5-phosphate + CO2 + NADH + H+ (R10221, EC 1.1.1.343). Catalysed by 6-phosphogluconate dehydrogenase: gnd, gndA.
Step 4: D-Ribulose 5-phosphate <=> D-Xylulose 5-phosphate (R01529, EC 5.1.3.1). Catalysed by ribulose-phosphate 3-epimerase: rpe (ACTOB_006727).
Step 5: From the product of step 3: D-Ribulose 5-phosphate <=> D-Ribose 5-phosphate. D-Ribose 5-phosphate <=> D-Ribulose 5-phosphate (R01056, EC 5.3.1.6). Catalysed by ribose 5-phosphate isomerase A: rpiA (ACTOB_001160).
Step 6: D-Ribose 5-phosphate + D-Xylulose 5-phosphate <=> Sedoheptulose 7-phosphate + D-Glyceraldehyde 3-phosphate. Sedoheptulose 7-phosphate + D-Glyceraldehyde 3-phosphate <=> D-Ribose 5-phosphate + D-Xylulose 5-phosphate (R01641, EC 2.2.1.1). Catalysed by transketolase: tkt (ACTOB_001824), ACTOB_008655.
Step 7: Sedoheptulose 7-phosphate + D-Glyceraldehyde 3-phosphate <=> D-Erythrose 4-phosphate + D-Fructose 6-phosphate (R08575, EC 2.2.1.2). Catalysed by transaldolase: tal (ACTOB_001823).
Step 8: D-Erythrose 4-phosphate + D-Xylulose 5-phosphate <=> D-Fructose 6-phosphate + D-Glyceraldehyde 3-phosphate. D-Fructose 6-phosphate + D-Glyceraldehyde 3-phosphate <=> D-Erythrose 4-phosphate + D-Xylulose 5-phosphate (R01067, EC 2.2.1.1). Catalysed by transketolase: tkt, ACTOB_008655.
Step 9: D-Fructose 6-phosphate <=> alpha-D-Glucose 6-phosphate. alpha-D-Glucose 6-phosphate <=> D-Fructose 6-phosphate (R13199, EC 5.3.1.9). Catalysed by glucose-6-phosphate isomerase: pgi (ACTOB_002712); glucose/mannose-6-phosphate isomerase: ACTOB_000889.
Step 10: alpha-D-Glucose 6-phosphate <=> beta-D-Glucose 6-phosphate (R02739, EC 5.3.1.9). Catalysed by glucose-6-phosphate isomerase: pgi; glucose/mannose-6-phosphate isomerase: ACTOB_000889.

[Formaldehyde assimilation, ribulose monophosphate pathway (module M00345, partly present)]
Step 1: D-Ribulose 5-phosphate + Formaldehyde <=> D-arabino-Hex-3-ulose 6-phosphate. Reaction R05338.
Step 2: D-arabino-Hex-3-ulose 6-phosphate <=> D-Fructose 6-phosphate. Reaction R05339.
Step 3: D-Fructose 6-phosphate => D-Fructose 1,6-bisphosphate. ATP + D-Fructose 6-phosphate <=> ADP + D-Fructose 1,6-bisphosphate (R00756, EC 2.7.1.11). Catalysed by ATP-dependent phosphofructokinase / diphosphate-dependent phosphofructokinase: ACTOB_001653.
Step 4: D-Fructose 1,6-bisphosphate <=> D-Glyceraldehyde 3-phosphate. D-Fructose 1,6-bisphosphate <=> Glycerone phosphate + D-Glyceraldehyde 3-phosphate (R01068, EC 4.1.2.13). Catalysed by fructose-bisphosphate aldolase, class II: fbaA (ACTOB_000105), ACTOB_003996.

[Further reactions]
  2-Dehydro-3-deoxy-6-phospho-D-gluconate <=> D-Glyceraldehyde 3-phosphate + Pyruvate (R05605, EC 4.1.2.14). Catalysed by 2-dehydro-3-deoxyphosphogluconate aldolase / (4S)-4-hydroxy-2-oxoglutarate aldolase: ACTOB_007128.
  D-Ribose 5-phosphate <=> 5-Phospho-alpha-D-ribose 1-diphosphate. ATP + D-Ribose 5-phosphate <=> AMP + 5-Phospho-alpha-D-ribose 1-diphosphate (R01049, EC 2.7.6.1). Catalysed by ribose-phosphate pyrophosphokinase: ACTOB_007025, ACTOB_008125.
  2-Dehydro-3-deoxy-D-gluconate => 2-Dehydro-3-deoxy-6-phospho-D-gluconate. ATP + 2-Dehydro-3-deoxy-D-gluconate <=> ADP + 2-Dehydro-3-deoxy-6-phospho-D-gluconate (R01541, EC 2.7.1.45). Catalysed by 2-dehydro-3-deoxygluconokinase: ACTOB_007127.
  D-Xylulose 5-phosphate => D-Glyceraldehyde 3-phosphate. D-Xylulose 5-phosphate + Orthophosphate <=> Acetyl phosphate + D-Glyceraldehyde 3-phosphate + H2O (R01621, EC 4.1.2.9). Catalysed by xylulose-5-phosphate/fructose-6-phosphate phosphoketolase: ACTOB_000825, ACTOB_002439.
  D-Fructose 6-phosphate <=> D-Fructose 1,6-bisphosphate. Diphosphate + D-Fructose 6-phosphate <=> Orthophosphate + D-Fructose 1,6-bisphosphate (R00764, EC 2.7.1.90). Catalysed by ATP-dependent phosphofructokinase / diphosphate-dependent phosphofructokinase: ACTOB_001653.
  D-Fructose 1,6-bisphosphate => D-Fructose 6-phosphate. D-Fructose 1,6-bisphosphate + H2O <=> D-Fructose 6-phosphate + Orthophosphate (R00762, EC 3.1.3.11). Catalysed by fructose-1,6-bisphosphatase II: glpX (ACTOB_008038).
  alpha-D-Glucose 6-phosphate <=> beta-D-Fructose 6-phosphate (R02740, EC 5.3.1.9). Catalysed by glucose-6-phosphate isomerase: pgi; glucose/mannose-6-phosphate isomerase: ACTOB_000889.
  D-Gluconic acid => 6-Phospho-D-gluconate. ATP + D-Gluconic acid <=> ADP + 6-Phospho-D-gluconate (R01737, EC 2.7.1.12). Catalysed by gluconokinase: ACTOB_001902; gluconokinase: ACTOB_003911.
  D-Ribose <=> D-Ribose 5-phosphate. ATP + D-Ribose <=> ADP + D-Ribose 5-phosphate (R01051, EC 2.7.1.15). Catalysed by ribokinase: ACTOB_004986, ACTOB_007691.
  alpha-D-Ribose 1-phosphate <=> D-Ribose 5-phosphate (R01057, EC 5.4.2.2). Catalysed by phosphoglucomutase: pgm (ACTOB_002848).
  2-Deoxy-D-ribose 5-phosphate <=> D-Glyceraldehyde 3-phosphate. 2-Deoxy-D-ribose 5-phosphate <=> D-Glyceraldehyde 3-phosphate + Acetaldehyde (R01066, EC 4.1.2.4). Catalysed by deoxyribose-phosphate aldolase: deoC (ACTOB_000466), deoC (ACTOB_008090).
  Deoxyribose <=> 2-Deoxy-D-ribose 5-phosphate. 2-Deoxy-D-ribose 5-phosphate + ADP <=> Deoxyribose + ATP (R02750, EC 2.7.1.15). Catalysed by ribokinase: ACTOB_004986, ACTOB_007691.

[Modules complete in this genome]
  Glucuronate degradation, glucuronate => pyruvate + glyceraldehyde-3P (M00061)
  Pentose phosphate pathway (Pentose phosphate cycle) (M00004)
  PRPP biosynthesis, ribose-5P => PRPP (M00005)
  Pentose phosphate pathway, oxidative phase, glucose-6P => ribulose-5P (M00006)
  Pentose phosphate pathway, non-oxidative phase, fructose-6P => ribose-5P (M00007)
